A KEGG organism pathway
Organism: Pseudomonas shahriarae (Prokaryotes > Bacteria > other Gammaproteobacteria > Pseudomonas)
Derived from the reference map by orthology, which does not show that the pathway is active here.

[Reactions]
5-Carboxy-2-pentenoyl-CoA => (3S)-3-Hydroxyadipyl-CoA. 5-Carboxy-2-pentenoyl-CoA + H2O <=> (3S)-3-Hydroxyadipyl-CoA (R06942, EC 4.2.1.17). Catalysed by enoyl-CoA hydratase: HU773_013135.
Phenylpyruvate <=> L-Phenylalanine. L-Phenylalanine + 2-Oxoglutarate <=> Phenylpyruvate + L-Glutamate (R00694, EC 2.6.1.1, 2.6.1.57, 2.6.1.9). Catalysed by aspartate aminotransferase: HU773_008270; histidinol-phosphate aminotransferase: hisC (HU773_009895), hisC (HU773_011280), hisC (HU773_023345); aromatic-amino-acid transaminase: HU773_018555.
D-Phenylalanine => Phenylpyruvate. D-Phenylalanine + H2O + Quinone <=> Phenylpyruvate + Ammonia + Hydroquinone (R01374, EC 1.4.5.1). Catalysed by D-amino-acid dehydrogenase: dadA (HU773_000040), HU773_026200.
Phenylpyruvate => 2-Hydroxyphenylacetate. Phenylpyruvate + Oxygen <=> 2-Hydroxyphenylacetate + CO2 (R01372, EC 1.13.11.27). Catalysed by 4-hydroxyphenylpyruvate dioxygenase: hppD (HU773_012980).
Phenylacetaldehyde <=> Phenylacetic acid. Phenylacetaldehyde + NAD+ + H2O <=> Phenylacetic acid + NADH + H+ (R02536, EC 1.2.1.39). Catalysed by phenylacetaldehyde dehydrogenase: HU773_017915.
2-Phenylacetamide => Phenylacetic acid. 2-Phenylacetamide + H2O <=> Phenylacetic acid + Ammonia (R02540, EC 3.5.1.4). Catalysed by amidase: HU773_007265, HU773_017670.
L-Phenylalanine => N-Acetyl-L-phenylalanine. Acetyl-CoA + L-Phenylalanine <=> CoA + N-Acetyl-L-phenylalanine (R00693, EC 2.3.1.53). Catalysed by L-phenylalanine/L-methionine N-acetyltransferase: HU773_013025.
L-Phenylalanine => L-Tyrosine. Tetrahydrobiopterin + L-Phenylalanine + Oxygen <=> Dihydrobiopterin + L-Tyrosine + H2O (R01795, EC 1.14.16.1). Catalysed by phenylalanine-4-hydroxylase: phhA (HU773_008280).

This pathway is Phenylalanine metabolism - Pseudomonas shahriarae.
KEGG pathway pshh00360
Class: Metabolism > Amino acid metabolism
